# Vesicle trafficking > post-Golgi trafficking > coat protein recruiting > ARF-GTPase guanyl-nucleotide exchange > ARF-GEF factor (GBF)

Organism: Ceratophyllum demersum
Source: MapMan bin assignment (PLAZA 5.0)

Genes assigned to this bin (3):
- CDE05G2741
- CDE05G3140
- CDE11G0558

Identifier: 22.3.2.2.1
Parent bin: Vesicle trafficking > post-Golgi trafficking > coat protein recruiting > ARF-GTPase guanyl-nucleotide exchange
